# Alanine, aspartate and glutamate metabolism - Phragmites australis (common reed)
KEGG pathway paua00250
Organism: Phragmites australis (common reed) (Eukaryotes > Plants > Monocots > Grass family)
Derived from the reference map by orthology, which does not show that the pathway is active here.
Class: Metabolism > Amino acid metabolism

[GABA (gamma-Aminobutyrate) shunt (module M00027, complete in this genome)]
1) L-Glutamate => 4-Aminobutanoate. L-Glutamate <=> 4-Aminobutanoate + CO2 (R00261, EC 4.1.1.15). Catalysed by glutamate decarboxylase: 133888624, 133888828, 133896245, 133911988, 133913183, 133915569, 133916567, 133924306, 133924309.
2) 4-Aminobutanoate <=> Succinate semialdehyde. 4-Aminobutanoate + Pyruvate <=> Succinate semialdehyde + L-Alanine (R10178, EC 2.6.1.96). Catalysed by 4-aminobutyrate---pyruvate transaminase: 133888472, 133895483, 133924971.
3) Succinate semialdehyde => Succinate. Succinate semialdehyde + NAD+ + H2O <=> Succinate + NADH + H+ (R00713, EC 1.2.1.24). Catalysed by succinate-semialdehyde dehydrogenase, mitochondrial: 133918451, 133922584.

[Further reactions]
- L-Glutamate <=> Ammonia + 2-Oxoglutarate. L-Glutamate + NAD+ + H2O <=> 2-Oxoglutarate + Ammonia + NADH + H+ (R00243, EC 1.4.1.3). Catalysed by glutamate dehydrogenase (NAD(P)+): 133888618, 133913509, 133915265, 133924675.
- L-Glutamine + 2-Oxoglutarate => L-Glutamate. 2 L-Glutamate + NAD+ <=> L-Glutamine + 2-Oxoglutarate + NADH + H+ (R00093, EC 1.4.1.14). Catalysed by glutamate synthase (NADH): 133908489, 133918129, 133929376.
- L-Glutamate <=> Ammonia + 2-Oxoglutarate. L-Glutamate + NADP+ + H2O <=> 2-Oxoglutarate + Ammonia + NADPH + H+ (R00248, EC 1.4.1.3, 1.4.1.4). Catalysed by glutamate dehydrogenase (NAD(P)+): 133888618, 133913509, 133915265, 133924675; glutamate dehydrogenase (NADP+): 133904438.
- L-Glutamate => L-Glutamine. ATP + L-Glutamate + Ammonia <=> ADP + Orthophosphate + L-Glutamine (R00253, EC 6.3.1.2). Catalysed by glutamine synthetase: 133887845, 133911935, 133913155, 133914817, 133915597, 133916616, 133919740, 133921296, 133925158.
- L-Glutamine => Ammonia + L-Glutamate. L-Glutamine + H2O <=> L-Glutamate + Ammonia (R00256, EC 6.3.5.5). Catalysed by carbamoyl-phosphate synthase large subunit: 133904966, 133914507; carbamoyl-phosphate synthase small subunit: 133919639, 133921415.
- L-Glutamine => Carbamoyl phosphate. 2 ATP + L-Glutamine + HCO3- + H2O <=> 2 ADP + Orthophosphate + L-Glutamate + Carbamoyl phosphate (R00575, EC 6.3.5.5). Catalysed by carbamoyl-phosphate synthase large subunit: 133904966, 133914507; carbamoyl-phosphate synthase small subunit: 133919639, 133921415.
- 2-Oxoglutaramate => 2-Oxoglutarate. 2-Oxoglutaramate + H2O <=> 2-Oxoglutarate + Ammonia (R00269, EC 3.5.1.3). Catalysed by omega-amidase: 133911712, 133916759.
- L-Glutamine => D-Glucosamine 6-phosphate. L-Glutamine + D-Fructose 6-phosphate <=> L-Glutamate + D-Glucosamine 6-phosphate (R00768, EC 2.6.1.16). Catalysed by glutamine---fructose-6-phosphate transaminase (isomerizing): 133900709, 133905069, 133906210.
- L-Glutamine => 5-Phosphoribosylamine. 5-Phosphoribosylamine + Diphosphate + L-Glutamate <=> L-Glutamine + 5-Phospho-alpha-D-ribose 1-diphosphate + H2O (R01072, EC 2.4.2.14). Catalysed by amidophosphoribosyltransferase: 133885747, 133909270, 133925387, 133928936.
- (S)-1-Pyrroline-5-carboxylate <=> L-Glutamate. (S)-1-Pyrroline-5-carboxylate + NAD+ + 2 H2O <=> L-Glutamate + NADH + H+ (R00707, EC 1.2.1.88). Catalysed by 1-pyrroline-5-carboxylate dehydrogenase: 133884737, 133929305.
- (S)-1-Pyrroline-5-carboxylate <=> L-Glutamate. (S)-1-Pyrroline-5-carboxylate + NADP+ + 2 H2O <=> L-Glutamate + NADPH + H+ (R00708, EC 1.2.1.88). Catalysed by 1-pyrroline-5-carboxylate dehydrogenase: 133884737, 133929305.
- L-Alanine <=> Pyruvate. L-Alanine + 2-Oxoglutarate <=> Pyruvate + L-Glutamate (R00258, EC 2.6.1.2). Catalysed by alanine transaminase: 133893172, 133903067, 133903482, 133907138, 133907139; glutamate--glyoxylate aminotransferase: 133890036, 133892060.
- L-Alanine => Pyruvate. L-Alanine + Glyoxylate <=> Pyruvate + Glycine (R00369, EC 2.6.1.44). Catalysed by alanine-glyoxylate transaminase / (R)-3-amino-2-methylpropionate-pyruvate transaminase: 133884492, 133911028, 133911700, 133916141, 133929075; alanine-glyoxylate transaminase / serine-glyoxylate transaminase / serine-pyruvate transaminase: 133899737; glutamate--glyoxylate aminotransferase: 133890036, 133892060.
- 2-Oxosuccinamate => Oxaloacetate. 2-Oxosuccinamate + H2O <=> Oxaloacetate + Ammonia (R00348, EC 3.5.1.3). Catalysed by omega-amidase: 133911712, 133916759.
- L-Aspartate <=> Oxaloacetate. L-Aspartate + 2-Oxoglutarate <=> Oxaloacetate + L-Glutamate (R00355, EC 2.6.1.1). Catalysed by aspartate aminotransferase, chloroplastic: 133920003, 133921012; aspartate aminotransferase, cytoplasmic: 133908794, 133921292; aspartate aminotransferase, mitochondrial: 133918707.
- L-Aspartate => Oxaloacetate. L-Aspartate + H2O + Oxygen <=> Oxaloacetate + Ammonia + Hydrogen peroxide (R00357, EC 1.4.3.16). Catalysed by L-aspartate oxidase: 133922713.
- L-Asparagine => L-Aspartate. L-Asparagine + H2O <=> L-Aspartate + Ammonia (R00485, EC 3.5.1.1). Catalysed by L-asparaginase / beta-aspartyl-peptidase: 133888938, 133912843, 133925121.
- L-Aspartate <=> L-Asparagine. ATP + L-Aspartate + L-Glutamine + H2O <=> AMP + Diphosphate + L-Asparagine + L-Glutamate (R00578, EC 6.3.5.4). Catalysed by asparagine synthase (glutamine-hydrolysing): 133886718, 133904907, 133912265, 133916327, 133926645, 133930478.
- L-Aspartate => N6-(1,2-Dicarboxyethyl)-AMP. GTP + IMP + L-Aspartate <=> GDP + Orthophosphate + N6-(1,2-Dicarboxyethyl)-AMP (R01135, EC 6.3.4.4). Catalysed by adenylosuccinate synthase: 133911708, 133915662, 133916754.
- N6-(1,2-Dicarboxyethyl)-AMP => Fumarate. N6-(1,2-Dicarboxyethyl)-AMP <=> Fumarate + AMP (R01083, EC 4.3.2.2). Catalysed by adenylosuccinate lyase: 133912369, 133916231.
- L-Aspartate => N-Carbamoyl-L-aspartate. Carbamoyl phosphate + L-Aspartate <=> Orthophosphate + N-Carbamoyl-L-aspartate (R01397, EC 2.1.3.2). Catalysed by aspartate carbamoyltransferase catalytic subunit: 133896494, 133899578.
- L-Aspartate => N-(L-Arginino)succinate. ATP + L-Citrulline + L-Aspartate <=> AMP + Diphosphate + N-(L-Arginino)succinate (R01954, EC 6.3.4.5). Catalysed by argininosuccinate synthase: 133888418.
- N-(L-Arginino)succinate => Fumarate. N-(L-Arginino)succinate <=> Fumarate + L-Arginine (R01086, EC 4.3.2.1). Catalysed by argininosuccinate lyase: 133911005, 133916260.

[Modules complete in this genome]
- GABA (gamma-Aminobutyrate) shunt (M00027)
